Nitrogen metabolism in Listeria monocytogenes EGD e
Subsystem of EMBL GEMs Listeria monocytogenes EGD e, a genome-scale metabolic model of Listeria monocytogenes EGD e. It holds 4 reactions and 1 gene.
The model file names no subsystems; reactions are grouped by the subsystem or pathway that their identifiers have in BiGG, VMH, KEGG or MetaCyc, so a group may be only a fragment of its pathway.

reaction | equation | compartment | EC | gene rule | PMID
Carbamate kinase | ATP + CO2 + Ammonium ⇌ ADP + Carbamoyl phosphate + 2 H+ | cytosol | 2.7.2.2 | NP_463572.1 | -
Nitrate reductase (Ubiquinol-8) | Ubiquinol-8 [cytosol] + Nitrate [periplasm] → Ubiquinone-8 [cytosol] + H2O [periplasm] + Nitrite [periplasm] | several | - | - | -
Nitrite Reductase (Ubiquinole-8, periplasm) | 3 Ubiquinol-8 [cytosol] + 2 H+ [periplasm] + Nitrite [periplasm] → 3 Ubiquinone-8 [cytosol] + 2 H2O [periplasm] + Ammonium [periplasm] | several | - | - | -
Nitrite Reductase (Menaquinole-8, periplasm) | 3 Menaquinol 8 [cytosol] + 2 H+ [periplasm] + Nitrite [periplasm] → 3 Menaquinone 8 [cytosol] + 2 H2O [periplasm] + Ammonium [periplasm] | several | - | - | -